A KEGG organism pathway
Organism: Enterobacter pasteurii (Prokaryotes > Bacteria > Enterobacteria > Enterobacter)
Derived from the reference map by orthology, which does not show that the pathway is active here.

Reactions
- sn-Glycerol 3-phosphate => 1-Acyl-sn-glycerol 3-phosphate. sn-Glycerol 3-phosphate + Acyl-CoA <=> 1-Acyl-sn-glycerol 3-phosphate + CoA (R00851, EC 2.3.1.15). Catalysed by glycerol-3-phosphate O-acyltransferase: plsB (HWQ17_11585).
- 1-Acyl-sn-glycerol 3-phosphate => Phosphatidate. Phosphatidate + CoA <=> 1-Acyl-sn-glycerol 3-phosphate + Acyl-CoA (R02241, EC 2.3.1.51). Catalysed by 1-acyl-sn-glycerol-3-phosphate acyltransferase: plsC (HWQ17_17030).
- Acyl phosphate + sn-Glycerol 3-phosphate => 1-Acyl-sn-glycerol 3-phosphate. Acyl phosphate + sn-Glycerol 3-phosphate <=> 1-Acyl-sn-glycerol 3-phosphate + Orthophosphate (R12241, EC 2.3.1.275). Catalysed by acyl phosphate:glycerol-3-phosphate acyltransferase: plsY (HWQ17_16850).
- 1,2-Diacyl-sn-glycerol => Phosphatidate. ATP + 1,2-Diacyl-sn-glycerol <=> ADP + Phosphatidate (R02240, EC 2.7.1.107). Catalysed by diacylglycerol kinase (ATP): HWQ17_11580.
- Digalactosyl-diacylglycerol => 1,2-Diacyl-3-beta-D-galactosyl-sn-glycerol. Digalactosyl-diacylglycerol + H2O <=> 1,2-Diacyl-3-beta-D-galactosyl-sn-glycerol + D-Galactose (R04470, EC 3.2.1.22). Catalysed by alpha-galactosidase: HWQ17_13765.
- Glycerol <=> Glycerone. Glycerol + NAD+ <=> Glycerone + NADH + H+ (R01034, EC 1.1.1.6). Catalysed by glycerol dehydrogenase: HWQ17_13980.
- Glycerone => Glycerone phosphate. ATP + Glycerone <=> ADP + Glycerone phosphate (R01011, EC 2.7.1.29). Catalysed by glycerone kinase: HWQ17_15915.
- D-Glycerate => 2-Phospho-D-glycerate. D-Glycerate + ATP <=> 2-Phospho-D-glycerate + ADP (R08572, EC 2.7.1.165). Catalysed by glycerate 2-kinase: garK (HWQ17_16360), HWQ17_18115.
- Acyl-[acyl-carrier protein] => Acyl phosphate. Acyl-[acyl-carrier protein] + Orthophosphate <=> Acyl phosphate + Acyl-carrier protein (R12240, EC 2.3.1.274). Catalysed by phosphate acyltransferase: plsX (HWQ17_04220).

The pathway described above: Glycerolipid metabolism - Enterobacter pasteurii
KEGG pathway ept00561
Class: Metabolism > Lipid metabolism
